Aromatic amino acid biosynthesis in Candidatus Profftella armatura DC

Genome GCF_000441555.1 (Betaproteobacteria); 1 of 23 orthologous groups present.

- TrpD, Anthranilate phosphoribosyltransferase glycosyltransferase domain (COG0547; EC 2.4.2.18): SSDC_RS01570 (WP_020915564.1, 312 aa)
  N-(5-phospho-beta-D-ribosyl)anthranilate + diphosphate = 5-phospho-alpha-D-ribose 1-diphosphate + anthranilate
Not found in this genome: AroGA (COG2876), AroG1 (COG0722), AroG2 (COG3200), AroB (COG0337), AroD (COG0710), AroQ (COG0757), AroE (COG0169), AroK (COG0703), AroK2 (COG1685), AroA (COG0128), AroC (COG0082), PheA (COG1605), AroH (COG4401), PheA2 (COG0077), TyrA (COG0287), TrpE (COG0147), PabA (COG0512), TrpF (COG0135), TrpC (COG0134), TrpA (COG0159), TrpB (COG0133), TrpB2 (COG1350)
